Pathway: C5-Branched dibasic acid metabolism - Proteus appendicitidis
KEGG pathway papp00660
Organism: Proteus appendicitidis (Prokaryotes > Bacteria > Enterobacteria > Proteus)
Projected from a reference pathway through KEGG orthologs, so not all of it need apply to this organism.
Only part of this genome's gene assignments is listed here.
Class: Metabolism > Carbohydrate metabolism

[Isoleucine biosynthesis, pyruvate => 2-oxobutanoate (module M00535, partly present)]
(1) Pyruvate => (R)-2-Methylmalate. Reaction R07399.
(2) (R)-2-Methylmalate <=> 2-Methylmaleate. (R)-2-Methylmalate <=> 2-Methylmaleate + H2O (R03896, EC 4.2.1.35). Catalysed by 3-isopropylmalate/(R)-2-methylmalate dehydratase large subunit: leuC (QQS39_13920); 3-isopropylmalate/(R)-2-methylmalate dehydratase small subunit: leuD (QQS39_13925).
(3) 2-Methylmaleate <=> D-erythro-3-Methylmalate. 2-Methylmaleate + H2O <=> D-erythro-3-Methylmalate (R03898, EC 4.2.1.35). Catalysed by 3-isopropylmalate/(R)-2-methylmalate dehydratase large subunit: leuC; 3-isopropylmalate/(R)-2-methylmalate dehydratase small subunit: leuD.
(4) D-erythro-3-Methylmalate <=> 2-Oxobutanoate. 2-Oxobutanoate + CO2 + NADH + H+ <=> D-erythro-3-Methylmalate + NAD+ (R00994, EC 1.1.1.85). Catalysed by 3-isopropylmalate dehydrogenase: leuB (QQS39_13915).

[Further reactions]
* Pyruvate => (S)-2-Acetolactate. (S)-2-Acetolactate + CO2 <=> 2 Pyruvate (R00226, EC 2.2.1.6). Catalysed by acetolactate synthase I/II/III large subunit: ilvG (QQS39_01090), ilvB (QQS39_02085), alsS (QQS39_10285); acetolactate synthase I/III small subunit: ilvN (QQS39_02090); acetolactate synthase II small subunit: ilvM (QQS39_01095).
* (S)-2-Acetolactate => (R)-Acetoin. (S)-2-Acetolactate <=> (R)-Acetoin + CO2 (R02948, EC 4.1.1.5). Catalysed by acetolactate decarboxylase: budA (QQS39_10280).
* Itaconate <=> Itaconyl-CoA. ATP + Itaconate + CoA <=> ADP + Orthophosphate + Itaconyl-CoA (R02404, EC 6.2.1.5). Catalysed by succinyl-CoA synthetase alpha subunit: sucD (QQS39_05515); succinyl-CoA synthetase beta subunit: sucC (QQS39_05510).
